# HL.SW.v1.0.G032920 targets (part 3 of 3)

Organism: Humulus lupulus
Source: PlantRegMap
Method: promoter scan with the factor's binding motif, no further support

Genes with the motif in their promoter, continued:
HL.SW.v1.0.G036695, HL.SW.v1.0.G031165, HL.SW.v1.0.G025974, HL.SW.v1.0.G006659, HL.SW.v1.0.G040666, HL.SW.v1.0.G031463, HL.SW.v1.0.G006685, HL.SW.v1.0.G040718, HL.SW.v1.0.G038537, HL.SW.v1.0.G024500, HL.SW.v1.0.G009360, HL.SW.v1.0.G012148, HL.SW.v1.0.G008816, HL.SW.v1.0.G043198, HL.SW.v1.0.G014027, HL.SW.v1.0.G006847, HL.SW.v1.0.G023414, HL.SW.v1.0.G021663, HL.SW.v1.0.G010575, HL.SW.v1.0.G022953, HL.SW.v1.0.G028685, HL.SW.v1.0.G002574, HL.SW.v1.0.G021004, HL.SW.v1.0.G022289, HL.SW.v1.0.G000302,
HL.SW.v1.0.G037425, HL.SW.v1.0.G028312, HL.SW.v1.0.G009471, HL.SW.v1.0.G004350, HL.SW.v1.0.G031253, HL.SW.v1.0.G000261, HL.SW.v1.0.G021081, HL.SW.v1.0.G043418, HL.SW.v1.0.G017303, HL.SW.v1.0.G028223, HL.SW.v1.0.G023745, HL.SW.v1.0.G012273, HL.SW.v1.0.G025270, HL.SW.v1.0.G000678, HL.SW.v1.0.G035906, HL.SW.v1.0.G043213, HL.SW.v1.0.G043957, HL.SW.v1.0.G026575, HL.SW.v1.0.G033180, HL.SW.v1.0.G023887, HL.SW.v1.0.G006816, HL.SW.v1.0.G029437, HL.SW.v1.0.G001092, HL.SW.v1.0.G027908, HL.SW.v1.0.G037017,
HL.SW.v1.0.G045314, HL.SW.v1.0.G013208, HL.SW.v1.0.G031724, HL.SW.v1.0.G033177, HL.SW.v1.0.G043868, HL.SW.v1.0.G028381, HL.SW.v1.0.G007031, HL.SW.v1.0.G026881, HL.SW.v1.0.G010036, HL.SW.v1.0.G015929, HL.SW.v1.0.G037336, HL.SW.v1.0.G015065, HL.SW.v1.0.G022571, HL.SW.v1.0.G027259, HL.SW.v1.0.G031542, HL.SW.v1.0.G034060, HL.SW.v1.0.G011869, HL.SW.v1.0.G008785, HL.SW.v1.0.G040792, HL.SW.v1.0.G031418, HL.SW.v1.0.G017781, HL.SW.v1.0.G036718, HL.SW.v1.0.G023050, HL.SW.v1.0.G044787, HL.SW.v1.0.G006882,
HL.SW.v1.0.G008305, HL.SW.v1.0.G026294, HL.SW.v1.0.G045318, HL.SW.v1.0.G010386, HL.SW.v1.0.G030527, HL.SW.v1.0.G036541, HL.SW.v1.0.G043272, HL.SW.v1.0.G004338, HL.SW.v1.0.G020063, HL.SW.v1.0.G038324, HL.SW.v1.0.G033749, HL.SW.v1.0.G042534, HL.SW.v1.0.G014422, HL.SW.v1.0.G013933, HL.SW.v1.0.G009890, HL.SW.v1.0.G012863, HL.SW.v1.0.G042174, HL.SW.v1.0.G015093, HL.SW.v1.0.G027553, HL.SW.v1.0.G025735, HL.SW.v1.0.G026798, HL.SW.v1.0.G041692, HL.SW.v1.0.G002199, HL.SW.v1.0.G034376, HL.SW.v1.0.G036684,
HL.SW.v1.0.G005594, HL.SW.v1.0.G027579, HL.SW.v1.0.G035433, HL.SW.v1.0.G039013, HL.SW.v1.0.G034999, HL.SW.v1.0.G031774, HL.SW.v1.0.G027813, HL.SW.v1.0.G042813, HL.SW.v1.0.G024379, HL.SW.v1.0.G014733, HL.SW.v1.0.G018667, HL.SW.v1.0.G046091, HL.SW.v1.0.G001321, HL.SW.v1.0.G020401, HL.SW.v1.0.G032914, HL.SW.v1.0.G013206, HL.SW.v1.0.G037216, HL.SW.v1.0.G002947, HL.SW.v1.0.G004359, HL.SW.v1.0.G042917, HL.SW.v1.0.G039855, HL.SW.v1.0.G027399, HL.SW.v1.0.G025247, HL.SW.v1.0.G026969, HL.SW.v1.0.G028225,
HL.SW.v1.0.G011629, HL.SW.v1.0.G045645, HL.SW.v1.0.G010241, HL.SW.v1.0.G025793, HL.SW.v1.0.G043100, HL.SW.v1.0.G014411, HL.SW.v1.0.G032658, HL.SW.v1.0.G041049, HL.SW.v1.0.G027221, HL.SW.v1.0.G019779, HL.SW.v1.0.G023227, HL.SW.v1.0.G045893, HL.SW.v1.0.G045989, HL.SW.v1.0.G042401, HL.SW.v1.0.G023661, HL.SW.v1.0.G012213, HL.SW.v1.0.G033881, HL.SW.v1.0.G039142, HL.SW.v1.0.G014899, HL.SW.v1.0.G025757, HL.SW.v1.0.G036231, HL.SW.v1.0.G038937, HL.SW.v1.0.G012074, HL.SW.v1.0.G036719, HL.SW.v1.0.G004884,
HL.SW.v1.0.G025680, HL.SW.v1.0.G017925, HL.SW.v1.0.G019873, HL.SW.v1.0.G041453, HL.SW.v1.0.G012964, HL.SW.v1.0.G040109, HL.SW.v1.0.G003952, HL.SW.v1.0.G009011, HL.SW.v1.0.G025671, HL.SW.v1.0.G044588, HL.SW.v1.0.G035913, HL.SW.v1.0.G014465, HL.SW.v1.0.G025089, HL.SW.v1.0.G024581, HL.SW.v1.0.G007033, HL.SW.v1.0.G040589, HL.SW.v1.0.G034134, HL.SW.v1.0.G018220, HL.SW.v1.0.G029627, HL.SW.v1.0.G017023, HL.SW.v1.0.G024223, HL.SW.v1.0.G022760, HL.SW.v1.0.G004740, HL.SW.v1.0.G039815, HL.SW.v1.0.G025338,
HL.SW.v1.0.G006371, HL.SW.v1.0.G041816, HL.SW.v1.0.G016540, HL.SW.v1.0.G005424, HL.SW.v1.0.G021858, HL.SW.v1.0.G014159, HL.SW.v1.0.G008706, HL.SW.v1.0.G007884, HL.SW.v1.0.G026314, HL.SW.v1.0.G006355, HL.SW.v1.0.G006408, HL.SW.v1.0.G025695, HL.SW.v1.0.G043241, HL.SW.v1.0.G015862, HL.SW.v1.0.G043010, HL.SW.v1.0.G021207, HL.SW.v1.0.G002232, HL.SW.v1.0.G007741, HL.SW.v1.0.G042719, HL.SW.v1.0.G034482, HL.SW.v1.0.G003412, HL.SW.v1.0.G026880, HL.SW.v1.0.G039250, HL.SW.v1.0.G015692, HL.SW.v1.0.G002571,
HL.SW.v1.0.G011192, HL.SW.v1.0.G016432, HL.SW.v1.0.G044688, HL.SW.v1.0.G036072, HL.SW.v1.0.G043280, HL.SW.v1.0.G030813, HL.SW.v1.0.G006422, HL.SW.v1.0.G044713, HL.SW.v1.0.G020745, HL.SW.v1.0.G024690, HL.SW.v1.0.G036181, HL.SW.v1.0.G020429, HL.SW.v1.0.G045615, HL.SW.v1.0.G031376, HL.SW.v1.0.G011726, HL.SW.v1.0.G038706, HL.SW.v1.0.G033831, HL.SW.v1.0.G021108, HL.SW.v1.0.G013775, HL.SW.v1.0.G022783, HL.SW.v1.0.G000315, HL.SW.v1.0.G019249, HL.SW.v1.0.G044428, HL.SW.v1.0.G014388, HL.SW.v1.0.G002435,
HL.SW.v1.0.G016626, HL.SW.v1.0.G029071, HL.SW.v1.0.G033939, HL.SW.v1.0.G039008, HL.SW.v1.0.G011211, HL.SW.v1.0.G012111, HL.SW.v1.0.G027933, HL.SW.v1.0.G033963, HL.SW.v1.0.G037334, HL.SW.v1.0.G003015, HL.SW.v1.0.G036443, HL.SW.v1.0.G000155, HL.SW.v1.0.G004757, HL.SW.v1.0.G027025, HL.SW.v1.0.G002867, HL.SW.v1.0.G043303, HL.SW.v1.0.G015126, HL.SW.v1.0.G008467, HL.SW.v1.0.G029315, HL.SW.v1.0.G005601, HL.SW.v1.0.G030062, HL.SW.v1.0.G040424, HL.SW.v1.0.G041565, HL.SW.v1.0.G010854, HL.SW.v1.0.G005164,
HL.SW.v1.0.G028490, HL.SW.v1.0.G025166, HL.SW.v1.0.G024671, HL.SW.v1.0.G040311, HL.SW.v1.0.G031697, HL.SW.v1.0.G004185, HL.SW.v1.0.G044316, HL.SW.v1.0.G017768, HL.SW.v1.0.G004786, HL.SW.v1.0.G012868, HL.SW.v1.0.G041883, HL.SW.v1.0.G021356, HL.SW.v1.0.G023873, HL.SW.v1.0.G042689, HL.SW.v1.0.G005712, HL.SW.v1.0.G041900, HL.SW.v1.0.G044273, HL.SW.v1.0.G021084, HL.SW.v1.0.G032323, HL.SW.v1.0.G017558, HL.SW.v1.0.G033220, HL.SW.v1.0.G019034, HL.SW.v1.0.G044416, HL.SW.v1.0.G042019, HL.SW.v1.0.G003189,
HL.SW.v1.0.G041436, HL.SW.v1.0.G040076, HL.SW.v1.0.G043822, HL.SW.v1.0.G030801, HL.SW.v1.0.G023035, HL.SW.v1.0.G025716, HL.SW.v1.0.G016923, HL.SW.v1.0.G007384, HL.SW.v1.0.G039930, HL.SW.v1.0.G020216, HL.SW.v1.0.G030713, HL.SW.v1.0.G008529, HL.SW.v1.0.G020282, HL.SW.v1.0.G043543, HL.SW.v1.0.G021347, HL.SW.v1.0.G025979, HL.SW.v1.0.G016015, HL.SW.v1.0.G011251, HL.SW.v1.0.G002201, HL.SW.v1.0.G044196, HL.SW.v1.0.G036299, HL.SW.v1.0.G031603, HL.SW.v1.0.G027994, HL.SW.v1.0.G032758, HL.SW.v1.0.G017838,
HL.SW.v1.0.G038310, HL.SW.v1.0.G011999, HL.SW.v1.0.G036860, HL.SW.v1.0.G000056, HL.SW.v1.0.G005214, HL.SW.v1.0.G012451, HL.SW.v1.0.G032645, HL.SW.v1.0.G030727, HL.SW.v1.0.G025105, HL.SW.v1.0.G004227, HL.SW.v1.0.G014637, HL.SW.v1.0.G020716, HL.SW.v1.0.G015270, HL.SW.v1.0.G006344, HL.SW.v1.0.G017314, HL.SW.v1.0.G006905, HL.SW.v1.0.G031525, HL.SW.v1.0.G042661, HL.SW.v1.0.G010285, HL.SW.v1.0.G036289, HL.SW.v1.0.G000561, HL.SW.v1.0.G030107, HL.SW.v1.0.G036026, HL.SW.v1.0.G045222, HL.SW.v1.0.G005985,
HL.SW.v1.0.G020918, HL.SW.v1.0.G038363, HL.SW.v1.0.G021299, HL.SW.v1.0.G001598, HL.SW.v1.0.G018049, HL.SW.v1.0.G044530, HL.SW.v1.0.G032591, HL.SW.v1.0.G027659, HL.SW.v1.0.G042522, HL.SW.v1.0.G032619, HL.SW.v1.0.G028401, HL.SW.v1.0.G042782, HL.SW.v1.0.G030328, HL.SW.v1.0.G022294, HL.SW.v1.0.G021799, HL.SW.v1.0.G023484, HL.SW.v1.0.G010464, HL.SW.v1.0.G036142, HL.SW.v1.0.G039108, HL.SW.v1.0.G024016, HL.SW.v1.0.G023144, HL.SW.v1.0.G008872, HL.SW.v1.0.G037900, HL.SW.v1.0.G023715, HL.SW.v1.0.G026906,
HL.SW.v1.0.G014202, HL.SW.v1.0.G022996, HL.SW.v1.0.G028570, HL.SW.v1.0.G015022, HL.SW.v1.0.G015565, HL.SW.v1.0.G007584, HL.SW.v1.0.G010432, HL.SW.v1.0.G034579, HL.SW.v1.0.G029679, HL.SW.v1.0.G020246, HL.SW.v1.0.G015074, HL.SW.v1.0.G018216, HL.SW.v1.0.G009165, HL.SW.v1.0.G046436, HL.SW.v1.0.G044869, HL.SW.v1.0.G040456, HL.SW.v1.0.G014464, HL.SW.v1.0.G011135, HL.SW.v1.0.G018433, HL.SW.v1.0.G022734, HL.SW.v1.0.G004366, HL.SW.v1.0.G023471, HL.SW.v1.0.G005893, HL.SW.v1.0.G025768, HL.SW.v1.0.G014923,
HL.SW.v1.0.G023859, HL.SW.v1.0.G008403, HL.SW.v1.0.G017504, HL.SW.v1.0.G031105, HL.SW.v1.0.G002369, HL.SW.v1.0.G040344, HL.SW.v1.0.G015155, HL.SW.v1.0.G016427, HL.SW.v1.0.G044103, HL.SW.v1.0.G041713, HL.SW.v1.0.G009053, HL.SW.v1.0.G043640, HL.SW.v1.0.G004741, HL.SW.v1.0.G006153, HL.SW.v1.0.G028322, HL.SW.v1.0.G013226, HL.SW.v1.0.G031012, HL.SW.v1.0.G031145, HL.SW.v1.0.G026984, HL.SW.v1.0.G008800, HL.SW.v1.0.G037381, HL.SW.v1.0.G011909, HL.SW.v1.0.G031342, HL.SW.v1.0.G026962, HL.SW.v1.0.G004887,
HL.SW.v1.0.G029747, HL.SW.v1.0.G014745, HL.SW.v1.0.G014219, HL.SW.v1.0.G036119, HL.SW.v1.0.G022423, HL.SW.v1.0.G012175, HL.SW.v1.0.G021124, HL.SW.v1.0.G003885, HL.SW.v1.0.G005111, HL.SW.v1.0.G018979, HL.SW.v1.0.G007708, HL.SW.v1.0.G040643, HL.SW.v1.0.G034970, HL.SW.v1.0.G045750, HL.SW.v1.0.G003191, HL.SW.v1.0.G026024, HL.SW.v1.0.G011128, HL.SW.v1.0.G037477, HL.SW.v1.0.G039666, HL.SW.v1.0.G004522, HL.SW.v1.0.G006467, HL.SW.v1.0.G022723, HL.SW.v1.0.G009697, HL.SW.v1.0.G035740, HL.SW.v1.0.G045009,
HL.SW.v1.0.G041936, HL.SW.v1.0.G022946, HL.SW.v1.0.G011967, HL.SW.v1.0.G041478, HL.SW.v1.0.G031229, HL.SW.v1.0.G023596, HL.SW.v1.0.G046027, HL.SW.v1.0.G040930, HL.SW.v1.0.G011048, HL.SW.v1.0.G018605, HL.SW.v1.0.G026420, HL.SW.v1.0.G038265, HL.SW.v1.0.G041920, HL.SW.v1.0.G002533, HL.SW.v1.0.G008924, HL.SW.v1.0.G003048, HL.SW.v1.0.G031716, HL.SW.v1.0.G022761, HL.SW.v1.0.G003224, HL.SW.v1.0.G025985, HL.SW.v1.0.G013584, HL.SW.v1.0.G044944, HL.SW.v1.0.G010533, HL.SW.v1.0.G044443, HL.SW.v1.0.G013113,
HL.SW.v1.0.G024300, HL.SW.v1.0.G044489, HL.SW.v1.0.G005453, HL.SW.v1.0.G046164, HL.SW.v1.0.G027600, HL.SW.v1.0.G040573, HL.SW.v1.0.G038765, HL.SW.v1.0.G026123, HL.SW.v1.0.G039081, HL.SW.v1.0.G021788, HL.SW.v1.0.G030049, HL.SW.v1.0.G015599, HL.SW.v1.0.G031377, HL.SW.v1.0.G022075, HL.SW.v1.0.G043354, HL.SW.v1.0.G021017, HL.SW.v1.0.G038994, HL.SW.v1.0.G016958, HL.SW.v1.0.G046464, HL.SW.v1.0.G008911, HL.SW.v1.0.G019490, HL.SW.v1.0.G046724, HL.SW.v1.0.G008266, HL.SW.v1.0.G031667, HL.SW.v1.0.G011932,
HL.SW.v1.0.G008930, HL.SW.v1.0.G019784, HL.SW.v1.0.G002894, HL.SW.v1.0.G032963, HL.SW.v1.0.G007607, HL.SW.v1.0.G012134, HL.SW.v1.0.G046430, HL.SW.v1.0.G031635, HL.SW.v1.0.G006558, HL.SW.v1.0.G023935, HL.SW.v1.0.G017978, HL.SW.v1.0.G040681, HL.SW.v1.0.G020467, HL.SW.v1.0.G037930, HL.SW.v1.0.G032625, HL.SW.v1.0.G038844, HL.SW.v1.0.G037147, HL.SW.v1.0.G022333, HL.SW.v1.0.G037515, HL.SW.v1.0.G007534, HL.SW.v1.0.G031694, HL.SW.v1.0.G027934, HL.SW.v1.0.G010640, HL.SW.v1.0.G022816, HL.SW.v1.0.G009714,
HL.SW.v1.0.G038555, HL.SW.v1.0.G029612, HL.SW.v1.0.G039903, HL.SW.v1.0.G041204, HL.SW.v1.0.G004226, HL.SW.v1.0.G046379, HL.SW.v1.0.G028596, HL.SW.v1.0.G044019, HL.SW.v1.0.G018872, HL.SW.v1.0.G019186, HL.SW.v1.0.G007545, HL.SW.v1.0.G017203, HL.SW.v1.0.G004210, HL.SW.v1.0.G025139, HL.SW.v1.0.G005616, HL.SW.v1.0.G024933, HL.SW.v1.0.G010739, HL.SW.v1.0.G010811, HL.SW.v1.0.G029858, HL.SW.v1.0.G025238, HL.SW.v1.0.G046132, HL.SW.v1.0.G006406, HL.SW.v1.0.G001004, HL.SW.v1.0.G042784, HL.SW.v1.0.G034681,
HL.SW.v1.0.G024358, HL.SW.v1.0.G013949, HL.SW.v1.0.G016722, HL.SW.v1.0.G020778, HL.SW.v1.0.G009717, HL.SW.v1.0.G005323, HL.SW.v1.0.G033542, HL.SW.v1.0.G017551, HL.SW.v1.0.G035759, HL.SW.v1.0.G023923, HL.SW.v1.0.G005233, HL.SW.v1.0.G038847, HL.SW.v1.0.G022548, HL.SW.v1.0.G045709, HL.SW.v1.0.G025140, HL.SW.v1.0.G033078, HL.SW.v1.0.G039202, HL.SW.v1.0.G038292, HL.SW.v1.0.G023172, HL.SW.v1.0.G008368, HL.SW.v1.0.G025967, HL.SW.v1.0.G001111, HL.SW.v1.0.G043487, HL.SW.v1.0.G046014, HL.SW.v1.0.G045032,
HL.SW.v1.0.G018823, HL.SW.v1.0.G001172, HL.SW.v1.0.G023222, HL.SW.v1.0.G038302, HL.SW.v1.0.G025697, HL.SW.v1.0.G046079, HL.SW.v1.0.G038845, HL.SW.v1.0.G005706, HL.SW.v1.0.G010936, HL.SW.v1.0.G002635, HL.SW.v1.0.G030804, HL.SW.v1.0.G034692, HL.SW.v1.0.G041324, HL.SW.v1.0.G013555, HL.SW.v1.0.G046637, HL.SW.v1.0.G024728, HL.SW.v1.0.G026379, HL.SW.v1.0.G013669, HL.SW.v1.0.G042082, HL.SW.v1.0.G014753, HL.SW.v1.0.G019978, HL.SW.v1.0.G017769, HL.SW.v1.0.G017018, HL.SW.v1.0.G002095, HL.SW.v1.0.G040781,
HL.SW.v1.0.G015581, HL.SW.v1.0.G003198, HL.SW.v1.0.G012879, HL.SW.v1.0.G008248, HL.SW.v1.0.G017192, HL.SW.v1.0.G008237, HL.SW.v1.0.G043700, HL.SW.v1.0.G015616, HL.SW.v1.0.G035094, HL.SW.v1.0.G014491, HL.SW.v1.0.G006115, HL.SW.v1.0.G007962, HL.SW.v1.0.G045765, HL.SW.v1.0.G007371, HL.SW.v1.0.G030648, HL.SW.v1.0.G023648, HL.SW.v1.0.G022320, HL.SW.v1.0.G034814, HL.SW.v1.0.G010103, HL.SW.v1.0.G037511, HL.SW.v1.0.G013486, HL.SW.v1.0.G045860, HL.SW.v1.0.G041491, HL.SW.v1.0.G043530, HL.SW.v1.0.G035561,
HL.SW.v1.0.G017548, HL.SW.v1.0.G005758, HL.SW.v1.0.G006421, HL.SW.v1.0.G013643, HL.SW.v1.0.G035784, HL.SW.v1.0.G008599, HL.SW.v1.0.G026006, HL.SW.v1.0.G008011, HL.SW.v1.0.G038786, HL.SW.v1.0.G042216, HL.SW.v1.0.G020215, HL.SW.v1.0.G004352, HL.SW.v1.0.G012846, HL.SW.v1.0.G034744, HL.SW.v1.0.G023822, HL.SW.v1.0.G003596, HL.SW.v1.0.G029238, HL.SW.v1.0.G010822, HL.SW.v1.0.G013950, HL.SW.v1.0.G009352, HL.SW.v1.0.G035155, HL.SW.v1.0.G005361, HL.SW.v1.0.G040919, HL.SW.v1.0.G038533, HL.SW.v1.0.G016363,
HL.SW.v1.0.G046000, HL.SW.v1.0.G027268, HL.SW.v1.0.G000860, HL.SW.v1.0.G017835, HL.SW.v1.0.G044786, HL.SW.v1.0.G003684, HL.SW.v1.0.G002012, HL.SW.v1.0.G039734, HL.SW.v1.0.G038294, HL.SW.v1.0.G020043, HL.SW.v1.0.G026035, HL.SW.v1.0.G011907, HL.SW.v1.0.G004026, HL.SW.v1.0.G002524, HL.SW.v1.0.G025641, HL.SW.v1.0.G005613, HL.SW.v1.0.G015206, HL.SW.v1.0.G046441, HL.SW.v1.0.G041351, HL.SW.v1.0.G031960, HL.SW.v1.0.G021713, HL.SW.v1.0.G025792, HL.SW.v1.0.G005125, HL.SW.v1.0.G042947, HL.SW.v1.0.G041320,
HL.SW.v1.0.G017988, HL.SW.v1.0.G017122, HL.SW.v1.0.G020253, HL.SW.v1.0.G046482, HL.SW.v1.0.G006687, HL.SW.v1.0.G004236, HL.SW.v1.0.G011944, HL.SW.v1.0.G033573, HL.SW.v1.0.G042582, HL.SW.v1.0.G008499, HL.SW.v1.0.G044633, HL.SW.v1.0.G040890, HL.SW.v1.0.G034258, HL.SW.v1.0.G029017, HL.SW.v1.0.G024422, HL.SW.v1.0.G033743, HL.SW.v1.0.G010291, HL.SW.v1.0.G028872, HL.SW.v1.0.G035781, HL.SW.v1.0.G024349, HL.SW.v1.0.G025670, HL.SW.v1.0.G046653, HL.SW.v1.0.G043552, HL.SW.v1.0.G035420, HL.SW.v1.0.G011770,
HL.SW.v1.0.G037304, HL.SW.v1.0.G033824, HL.SW.v1.0.G034680, HL.SW.v1.0.G041006, HL.SW.v1.0.G043274, HL.SW.v1.0.G010343, HL.SW.v1.0.G005455, HL.SW.v1.0.G036730, HL.SW.v1.0.G024886, HL.SW.v1.0.G022739, HL.SW.v1.0.G041323, HL.SW.v1.0.G010034, HL.SW.v1.0.G006686, HL.SW.v1.0.G013876, HL.SW.v1.0.G032784, HL.SW.v1.0.G001665, HL.SW.v1.0.G019612, HL.SW.v1.0.G039476, HL.SW.v1.0.G020963, HL.SW.v1.0.G028730, HL.SW.v1.0.G013649, HL.SW.v1.0.G031788, HL.SW.v1.0.G007574, HL.SW.v1.0.G002548, HL.SW.v1.0.G006760,
HL.SW.v1.0.G045254, HL.SW.v1.0.G008316, HL.SW.v1.0.G014889, HL.SW.v1.0.G032537, HL.SW.v1.0.G012327, HL.SW.v1.0.G030992, HL.SW.v1.0.G020231, HL.SW.v1.0.G009939, HL.SW.v1.0.G027413, HL.SW.v1.0.G040352, HL.SW.v1.0.G008651, HL.SW.v1.0.G013987, HL.SW.v1.0.G012590, HL.SW.v1.0.G011459, HL.SW.v1.0.G032036, HL.SW.v1.0.G014505, HL.SW.v1.0.G004969, HL.SW.v1.0.G011538, HL.SW.v1.0.G040108, HL.SW.v1.0.G045562, HL.SW.v1.0.G032685, HL.SW.v1.0.G030268, HL.SW.v1.0.G000710, HL.SW.v1.0.G039421, HL.SW.v1.0.G005736,
HL.SW.v1.0.G025301, HL.SW.v1.0.G002487, HL.SW.v1.0.G008132, HL.SW.v1.0.G002530, HL.SW.v1.0.G032327, HL.SW.v1.0.G015827, HL.SW.v1.0.G008961, HL.SW.v1.0.G045306, HL.SW.v1.0.G039924, HL.SW.v1.0.G004121, HL.SW.v1.0.G009437, HL.SW.v1.0.G032302, HL.SW.v1.0.G029497, HL.SW.v1.0.G027836, HL.SW.v1.0.G009163, HL.SW.v1.0.G020486, HL.SW.v1.0.G003236, HL.SW.v1.0.G027270, HL.SW.v1.0.G040061, HL.SW.v1.0.G031116, HL.SW.v1.0.G030561, HL.SW.v1.0.G024024, HL.SW.v1.0.G044608, HL.SW.v1.0.G019059, HL.SW.v1.0.G022712,
HL.SW.v1.0.G046378, HL.SW.v1.0.G039361, HL.SW.v1.0.G020122, HL.SW.v1.0.G031117, HL.SW.v1.0.G014900, HL.SW.v1.0.G003545, HL.SW.v1.0.G001072, HL.SW.v1.0.G001098, HL.SW.v1.0.G001796, HL.SW.v1.0.G011225, HL.SW.v1.0.G036092, HL.SW.v1.0.G006572, HL.SW.v1.0.G032084, HL.SW.v1.0.G036794, HL.SW.v1.0.G040009, HL.SW.v1.0.G025149, HL.SW.v1.0.G040818, HL.SW.v1.0.G016631, HL.SW.v1.0.G019663, HL.SW.v1.0.G045919, HL.SW.v1.0.G028251, HL.SW.v1.0.G001841, HL.SW.v1.0.G028241, HL.SW.v1.0.G046094, HL.SW.v1.0.G033909,
HL.SW.v1.0.G020040, HL.SW.v1.0.G030799, HL.SW.v1.0.G013236, HL.SW.v1.0.G015633, HL.SW.v1.0.G036832, HL.SW.v1.0.G031802, HL.SW.v1.0.G015922, HL.SW.v1.0.G024063, HL.SW.v1.0.G010311, HL.SW.v1.0.G000570, HL.SW.v1.0.G033074, HL.SW.v1.0.G024932, HL.SW.v1.0.G037657, HL.SW.v1.0.G012301, HL.SW.v1.0.G026767, HL.SW.v1.0.G029358, HL.SW.v1.0.G042514, HL.SW.v1.0.G017561, HL.SW.v1.0.G011270, HL.SW.v1.0.G002084, HL.SW.v1.0.G039803, HL.SW.v1.0.G008385, HL.SW.v1.0.G038325, HL.SW.v1.0.G003444, HL.SW.v1.0.G021595,
HL.SW.v1.0.G034016, HL.SW.v1.0.G034000, HL.SW.v1.0.G009931, HL.SW.v1.0.G028598, HL.SW.v1.0.G001117, HL.SW.v1.0.G005969, HL.SW.v1.0.G027329, HL.SW.v1.0.G000715, HL.SW.v1.0.G033584, HL.SW.v1.0.G040464, HL.SW.v1.0.G017153, HL.SW.v1.0.G035491, HL.SW.v1.0.G034931, HL.SW.v1.0.G011157, HL.SW.v1.0.G032422, HL.SW.v1.0.G022838, HL.SW.v1.0.G005748, HL.SW.v1.0.G004015, HL.SW.v1.0.G043761, HL.SW.v1.0.G004832, HL.SW.v1.0.G033506, HL.SW.v1.0.G015275, HL.SW.v1.0.G010322, HL.SW.v1.0.G036184, HL.SW.v1.0.G008339,
HL.SW.v1.0.G016337, HL.SW.v1.0.G031434, HL.SW.v1.0.G004979, HL.SW.v1.0.G039941, HL.SW.v1.0.G039241, HL.SW.v1.0.G032970, HL.SW.v1.0.G041904, HL.SW.v1.0.G025687, HL.SW.v1.0.G005899, HL.SW.v1.0.G034114, HL.SW.v1.0.G030714, HL.SW.v1.0.G012230, HL.SW.v1.0.G015383, HL.SW.v1.0.G013725, HL.SW.v1.0.G013292, HL.SW.v1.0.G046344, HL.SW.v1.0.G034231, HL.SW.v1.0.G016079, HL.SW.v1.0.G034310, HL.SW.v1.0.G004511, HL.SW.v1.0.G016361, HL.SW.v1.0.G023119, HL.SW.v1.0.G039482, HL.SW.v1.0.G009066, HL.SW.v1.0.G031276,
HL.SW.v1.0.G039477, HL.SW.v1.0.G005188, HL.SW.v1.0.G003337, HL.SW.v1.0.G017994, HL.SW.v1.0.G012903, HL.SW.v1.0.G031209, HL.SW.v1.0.G025991, HL.SW.v1.0.G046433, HL.SW.v1.0.G014140, HL.SW.v1.0.G029089, HL.SW.v1.0.G038514, HL.SW.v1.0.G023026, HL.SW.v1.0.G032974, HL.SW.v1.0.G038004, HL.SW.v1.0.G041185, HL.SW.v1.0.G009329, HL.SW.v1.0.G028938, HL.SW.v1.0.G026520, HL.SW.v1.0.G040916, HL.SW.v1.0.G035620, HL.SW.v1.0.G022265, HL.SW.v1.0.G033132, HL.SW.v1.0.G000413, HL.SW.v1.0.G038562, HL.SW.v1.0.G042606,
HL.SW.v1.0.G032668, HL.SW.v1.0.G000071, HL.SW.v1.0.G020322, HL.SW.v1.0.G034949, HL.SW.v1.0.G023374, HL.SW.v1.0.G033999, HL.SW.v1.0.G005251, HL.SW.v1.0.G017035, HL.SW.v1.0.G029249, HL.SW.v1.0.G031228, HL.SW.v1.0.G029095, HL.SW.v1.0.G007261, HL.SW.v1.0.G044622, HL.SW.v1.0.G041233, HL.SW.v1.0.G029027, HL.SW.v1.0.G032737, HL.SW.v1.0.G036657, HL.SW.v1.0.G003168, HL.SW.v1.0.G032276, HL.SW.v1.0.G045036, HL.SW.v1.0.G021869, HL.SW.v1.0.G020312, HL.SW.v1.0.G028966, HL.SW.v1.0.G000680, HL.SW.v1.0.G002097,
HL.SW.v1.0.G001653, HL.SW.v1.0.G039946, HL.SW.v1.0.G039770, HL.SW.v1.0.G005803, HL.SW.v1.0.G040247, HL.SW.v1.0.G013458, HL.SW.v1.0.G025944, HL.SW.v1.0.G027365, HL.SW.v1.0.G035485, HL.SW.v1.0.G008788, HL.SW.v1.0.G008616, HL.SW.v1.0.G032093, HL.SW.v1.0.G003776, HL.SW.v1.0.G033958, HL.SW.v1.0.G040185, HL.SW.v1.0.G037417, HL.SW.v1.0.G018643, HL.SW.v1.0.G039129, HL.SW.v1.0.G001738, HL.SW.v1.0.G037275, HL.SW.v1.0.G000283, HL.SW.v1.0.G007564, HL.SW.v1.0.G034333, HL.SW.v1.0.G004217, HL.SW.v1.0.G027503,
HL.SW.v1.0.G037400, HL.SW.v1.0.G021958, HL.SW.v1.0.G019055, HL.SW.v1.0.G021749, HL.SW.v1.0.G042190, HL.SW.v1.0.G008633, HL.SW.v1.0.G009723, HL.SW.v1.0.G036906, HL.SW.v1.0.G037967, HL.SW.v1.0.G007840, HL.SW.v1.0.G025984, HL.SW.v1.0.G033430, HL.SW.v1.0.G017191, HL.SW.v1.0.G040008, HL.SW.v1.0.G037583, HL.SW.v1.0.G040192, HL.SW.v1.0.G044909, HL.SW.v1.0.G012031, HL.SW.v1.0.G031703, HL.SW.v1.0.G001001, HL.SW.v1.0.G023837, HL.SW.v1.0.G004834, HL.SW.v1.0.G026791, HL.SW.v1.0.G031432, HL.SW.v1.0.G026573,
HL.SW.v1.0.G041508, HL.SW.v1.0.G043420, HL.SW.v1.0.G023643, HL.SW.v1.0.G012034, HL.SW.v1.0.G003280, HL.SW.v1.0.G025197, HL.SW.v1.0.G035035, HL.SW.v1.0.G003724, HL.SW.v1.0.G011277, HL.SW.v1.0.G036398, HL.SW.v1.0.G027940, HL.SW.v1.0.G036205, HL.SW.v1.0.G045085, HL.SW.v1.0.G039194, HL.SW.v1.0.G018099, HL.SW.v1.0.G034317, HL.SW.v1.0.G019161, HL.SW.v1.0.G005402, HL.SW.v1.0.G024059, HL.SW.v1.0.G016502, HL.SW.v1.0.G003365, HL.SW.v1.0.G027924, HL.SW.v1.0.G037099, HL.SW.v1.0.G032836, HL.SW.v1.0.G034287,
HL.SW.v1.0.G032879, HL.SW.v1.0.G038802, HL.SW.v1.0.G021992, HL.SW.v1.0.G001574, HL.SW.v1.0.G032985, HL.SW.v1.0.G001870, HL.SW.v1.0.G023758, HL.SW.v1.0.G008954, HL.SW.v1.0.G018292, HL.SW.v1.0.G008897, HL.SW.v1.0.G038990, HL.SW.v1.0.G024330, HL.SW.v1.0.G030138, HL.SW.v1.0.G011065, HL.SW.v1.0.G003188, HL.SW.v1.0.G015946, HL.SW.v1.0.G035640, HL.SW.v1.0.G010486, HL.SW.v1.0.G044900, HL.SW.v1.0.G044305, HL.SW.v1.0.G040049, HL.SW.v1.0.G035585, HL.SW.v1.0.G017917, HL.SW.v1.0.G024634, HL.SW.v1.0.G019152,
HL.SW.v1.0.G033324, HL.SW.v1.0.G001758, HL.SW.v1.0.G018527, HL.SW.v1.0.G045556, HL.SW.v1.0.G009912, HL.SW.v1.0.G013652, HL.SW.v1.0.G009743, HL.SW.v1.0.G034269, HL.SW.v1.0.G015783, HL.SW.v1.0.G003254, HL.SW.v1.0.G015601, HL.SW.v1.0.G016360, HL.SW.v1.0.G030499, HL.SW.v1.0.G022344, HL.SW.v1.0.G043992, HL.SW.v1.0.G022961, HL.SW.v1.0.G034790, HL.SW.v1.0.G038606, HL.SW.v1.0.G027654, HL.SW.v1.0.G024678, HL.SW.v1.0.G001407, HL.SW.v1.0.G001090, HL.SW.v1.0.G038025, HL.SW.v1.0.G028880, HL.SW.v1.0.G010526,
HL.SW.v1.0.G039761, HL.SW.v1.0.G002010, HL.SW.v1.0.G038154, HL.SW.v1.0.G028060, HL.SW.v1.0.G008257, HL.SW.v1.0.G043526, HL.SW.v1.0.G022384, HL.SW.v1.0.G002216, HL.SW.v1.0.G015680, HL.SW.v1.0.G043921, HL.SW.v1.0.G000643, HL.SW.v1.0.G034172, HL.SW.v1.0.G007524, HL.SW.v1.0.G006799, HL.SW.v1.0.G028096, HL.SW.v1.0.G027851, HL.SW.v1.0.G033373, HL.SW.v1.0.G036562, HL.SW.v1.0.G011034, HL.SW.v1.0.G015331, HL.SW.v1.0.G046548, HL.SW.v1.0.G003651, HL.SW.v1.0.G033488, HL.SW.v1.0.G003798, HL.SW.v1.0.G016519,
HL.SW.v1.0.G018997, HL.SW.v1.0.G036660, HL.SW.v1.0.G020911, HL.SW.v1.0.G036900, HL.SW.v1.0.G036988, HL.SW.v1.0.G010653, HL.SW.v1.0.G039043, HL.SW.v1.0.G035031
